# Cell division > cell cycle organisation > sister chromatid separation > cohesin dissociation > separase (ESP1)

Organism: Physcomitrium patens
Source: MapMan bin assignment (MapMan store resource 542)

Genes assigned to this bin (1):
- pp3c8_2900v3.1

Identifier: 13.2.5.4.3
Parent bin: Cell division > cell cycle organisation > sister chromatid separation > cohesin dissociation
